Pathway: Aminoacyl-tRNA biosynthesis - Parasalinivibrio latis
KEGG pathway plas00970
Organism: Parasalinivibrio latis (Prokaryotes > Bacteria > other Gammaproteobacteria > Parasalinivibrio)
Genes are placed on KEGG's reference pathway by orthology. The organism may not use every step.
Only part of this genome's gene assignments is listed here.
Class: Genetic Information Processing > Translation

Reactions:
L-Tyrosine => L-Tyrosyl-tRNA(Tyr). ATP + L-Tyrosine + tRNA(Tyr) <=> AMP + Diphosphate + L-Tyrosyl-tRNA(Tyr) (R02918, EC 6.1.1.1). Catalysed by tyrosyl-tRNA synthetase: tyrS (NF212_14590).
L-Alanine => L-Alanyl-tRNA. ATP + L-Alanine + tRNA(Ala) <=> AMP + Diphosphate + L-Alanyl-tRNA (R03038, EC 6.1.1.7). Catalysed by alanyl-tRNA synthetase: alaS (NF212_02945), NF212_23245.
L-Arginine => L-Arginyl-tRNA(Arg). ATP + L-Arginine + tRNA(Arg) <=> AMP + Diphosphate + L-Arginyl-tRNA(Arg) (R03646, EC 6.1.1.19). Catalysed by arginyl-tRNA synthetase: argS (NF212_11935).
L-Asparagine => L-Asparaginyl-tRNA(Asn). ATP + L-Asparagine + tRNA(Asn) <=> AMP + Diphosphate + L-Asparaginyl-tRNA(Asn) (R03648, EC 6.1.1.22). Catalysed by asparaginyl-tRNA synthetase: asnS (NF212_10305).
L-Cysteine => L-Cysteinyl-tRNA(Cys). ATP + L-Cysteine + tRNA(Cys) <=> AMP + Diphosphate + L-Cysteinyl-tRNA(Cys) (R03650, EC 6.1.1.16). Catalysed by cysteinyl-tRNA synthetase: cysS (NF212_11745).
L-Glutamine => Glutaminyl-tRNA. ATP + L-Glutamine + tRNA(Gln) <=> AMP + Diphosphate + Glutaminyl-tRNA (R03652, EC 6.1.1.18). Catalysed by glutaminyl-tRNA synthetase: glnS (NF212_12085).
Glycine => Glycyl-tRNA(Gly). ATP + Glycine + tRNA(Gly) <=> AMP + Diphosphate + Glycyl-tRNA(Gly) (R03654, EC 6.1.1.14). Catalysed by glycyl-tRNA synthetase alpha chain: glyQ (NF212_00040); glycyl-tRNA synthetase beta chain: glyS (NF212_00035).
L-Histidine => L-Histidyl-tRNA(His). ATP + L-Histidine + tRNA(His) <=> AMP + Diphosphate + L-Histidyl-tRNA(His) (R03655, EC 6.1.1.21). Catalysed by histidyl-tRNA synthetase: hisS (NF212_04170).
L-Isoleucine => L-Isoleucyl-tRNA(Ile). ATP + L-Isoleucine + tRNA(Ile) <=> AMP + Diphosphate + L-Isoleucyl-tRNA(Ile) (R03656, EC 6.1.1.5). Catalysed by isoleucyl-tRNA synthetase: ileS (NF212_14295).
L-Leucine => L-Leucyl-tRNA. ATP + L-Leucine + tRNA(Leu) <=> AMP + Diphosphate + L-Leucyl-tRNA (R03657, EC 6.1.1.4). Catalysed by leucyl-tRNA synthetase: leuS (NF212_04695).
L-Lysine => L-Lysyl-tRNA. ATP + L-Lysine + tRNA(Lys) <=> AMP + Diphosphate + L-Lysyl-tRNA (R03658, EC 6.1.1.6). Catalysed by lysyl-tRNA synthetase, class II: lysS (NF212_14400).
L-Methionine => L-Methionyl-tRNA. ATP + L-Methionine + tRNA(Met) <=> AMP + Diphosphate + L-Methionyl-tRNA (R03659, EC 6.1.1.10). Catalysed by methionyl-tRNA synthetase: metG (NF212_06015).
L-Methionyl-tRNA + 10-Formyltetrahydrofolate <=> Tetrahydrofolate + N-Formylmethionyl-tRNA (R03940, EC 2.1.2.9). Catalysed by methionyl-tRNA formyltransferase: fmt (NF212_16965).
L-Phenylalanine => L-Phenylalanyl-tRNA(Phe). ATP + L-Phenylalanine + tRNA(Phe) <=> AMP + Diphosphate + L-Phenylalanyl-tRNA(Phe) (R03660, EC 6.1.1.20). Catalysed by phenylalanyl-tRNA synthetase alpha chain: pheS (NF212_09190); phenylalanyl-tRNA synthetase beta chain: pheT (NF212_09185).
L-Proline => L-Prolyl-tRNA(Pro). ATP + L-Proline + tRNA(Pro) <=> AMP + Diphosphate + L-Prolyl-tRNA(Pro) (R03661, EC 6.1.1.15). Catalysed by prolyl-tRNA synthetase: NF212_13580.
L-Serine => L-Seryl-tRNA(Ser). ATP + L-Serine + tRNA(Ser) <=> AMP + Diphosphate + L-Seryl-tRNA(Ser) (R03662, EC 6.1.1.11). Catalysed by seryl-tRNA synthetase: serS (NF212_06000).
L-Threonine => L-Threonyl-tRNA(Thr). ATP + L-Threonine + tRNA(Thr) <=> AMP + Diphosphate + L-Threonyl-tRNA(Thr) (R03663, EC 6.1.1.3). Catalysed by threonyl-tRNA synthetase: thrS (NF212_09210).
L-Tryptophan => L-Tryptophanyl-tRNA(Trp). ATP + L-Tryptophan + tRNA(Trp) <=> AMP + Diphosphate + L-Tryptophanyl-tRNA(Trp) (R03664, EC 6.1.1.2). Catalysed by tryptophanyl-tRNA synthetase: trpS (NF212_01100).
L-Valine => L-Valyl-tRNA(Val). ATP + L-Valine + tRNA(Val) <=> AMP + Diphosphate + L-Valyl-tRNA(Val) (R03665, EC 6.1.1.9). Catalysed by valyl-tRNA synthetase: NF212_14745.
L-Aspartate => L-Aspartyl-tRNA(Asp). tRNA(Asp) + L-Aspartate + ATP <=> L-Aspartyl-tRNA(Asp) + Diphosphate + AMP (R05577, EC 6.1.1.12). Catalysed by aspartyl-tRNA synthetase: aspS (NF212_11635).
L-Glutamate => L-Glutamyl-tRNA(Glu). tRNA(Glu) + L-Glutamate + ATP <=> L-Glutamyl-tRNA(Glu) + Diphosphate + AMP (R05578, EC 6.1.1.17). Catalysed by glutamyl-tRNA synthetase: gltX (NF212_13290).
L-Serine => L-Seryl-tRNA(Sec). ATP + L-Serine + tRNA(Sec) <=> AMP + Diphosphate + L-Seryl-tRNA(Sec) (R08218, EC 6.1.1.11). Catalysed by seryl-tRNA synthetase: serS.
L-Seryl-tRNA(Sec) => L-Selenocysteinyl-tRNA(Sec). L-Seryl-tRNA(Sec) + Selenophosphoric acid <=> L-Selenocysteinyl-tRNA(Sec) + Orthophosphate (R08219, EC 2.9.1.1). Catalysed by L-seryl-tRNA(Ser) seleniumtransferase: selA (NF212_03695).

Other genes on the map:
NF212_06280: tRNA-Cys [K14222]
NF212_14705: tRNA-Glu [K14224]
NF212_02430: tRNA-Phe [K14231]
NF212_03485: tRNA-Trp [K14235]
